Protein glycosylation in Dicaeum eximium

Class: Protein modification. Proteins placed by automatic annotation (unreviewed entries).

Member: alpha-1,3-mannosyl-glycoprotein 2-beta-N-acetylglucosaminyltransferase (EC 2.4.1.101). Genes: Mgat1 (DICEXI_R14966, A0A7K9K0F4)
  N(4)-(alpha-D-Man-(1->3)-[alpha-D-Man-(1->3)-[alpha-D-Man-(1->6)]-alpha-D-Man-(1->6)]-beta-D-Man-(1->4)-beta-D-GlcNAc-(1->4)-beta-D-GlcNAc)-L-asparaginyl-[protein] (N-glucan mannose isomer 5A1,2) + UDP-N-acetyl-alpha-D-glucosamine = N(4)-{beta-D-GlcNAc-(1->2)-alpha-D-Man-(1->3)-[alpha-D-Man-(1->3)-[alpha-D-Man-(1->6)]-alpha-D-Man-(1->6)]-beta-D-Man-(1->4)-beta-D-GlcNAc-(1->4)-beta-D-GlcNAc}-L-asparaginyl-[protein] + UDP + H(+) [RHEA:11456]
Member: D-ribitol-5-phosphate cytidylyltransferase (EC 2.7.7.40). Genes: Ispd (DICEXI_R03578, A0A7K9KL04)
  D-ribitol 5-phosphate + CTP + H(+) = CDP-L-ribitol + diphosphate [RHEA:12456]
  D-ribose 5-phosphate + CTP + H(+) = CDP-D-ribose + diphosphate [RHEA:53872]
  D-ribulose 5-phosphate + CTP + H(+) = CDP-D-ribulose + diphosphate [RHEA:53612]
Member: alpha-1,6-mannosyl-glycoprotein 2-beta-N-acetylglucosaminyltransferase (EC 2.4.1.143). Genes: Mgat2 (DICEXI_R14781, A0A7K9KAU3)
  an N(4)-{beta-D-GlcNAc-(1->2)-alpha-D-Man-(1->3)-[alpha-D-Man-(1->6)]-beta-D-Man-(1->4)-beta-D-GlcNAc-(1->4)-beta-D-GlcNAc}-L-asparaginyl-[protein] + UDP-N-acetyl-alpha-D-glucosamine = N(4)-{beta-D-GlcNAc-(1->2)-alpha-D-Man-(1->3)-[beta-D-GlcNAc-(1->2)-alpha-D-Man-(1->6)]-beta-D-Man-(1->4)-beta-D-GlcNAc-(1->4)-beta-D-GlcNAc}-L-asparaginyl-[protein] + UDP + H(+) [RHEA:12941]
Member: dolichyldiphosphatase (EC 3.6.1.43). Genes: Dolpp1 (DICEXI_R05416, A0A7K9JZB7)
  a di-trans,poly-cis-dolichyl diphosphate + H2O = a di-trans,poly-cis-dolichyl phosphate + phosphate + H(+) [RHEA:14385]
Member: xylosylprotein 4-beta-galactosyltransferase (EC 2.4.1.133). Genes: B4galt7 (DICEXI_R09818, A0A7K9K9W4)
  3-O-(beta-D-xylosyl)-L-seryl-[protein] + UDP-alpha-D-galactose = 3-O-(beta-D-galactosyl-(1->4)-beta-D-xylosyl)-L-seryl-[protein] + UDP + H(+) [RHEA:15297]
Member: N-acetylgalactosaminide beta-1,3-galactosyltransferase (EC 2.4.1.122). Genes: C1galt1 (DICEXI_R02071, A0A7K9JIU8)
  an N-acetyl-alpha-D-galactosaminyl derivative + UDP-alpha-D-galactose = a beta-D-galactosyl-(1->3)-N-acetyl-alpha-D-galactosaminyl derivative + UDP + H(+) [RHEA:15621]
Member: alpha-1,6-mannosyl-glycoprotein 6-beta-N-acetylglucosaminyltransferase (EC 2.4.1.155). Genes: Mgat5b (DICEXI_R05758, A0A7K9JML9), Mgat5 (DICEXI_R05309, A0A7K9KCW5)
  N(4)-{beta-D-GlcNAc-(1->2)-[beta-D-GlcNAc-(1->4)]-alpha-D-Man-(1->3)-[beta-D-GlcNAc-(1->2)-alpha-D-Man-(1->6)]-beta-D-Man-(1->4)-beta-D-GlcNAc-(1->4)-beta-D-GlcNAc}-L-asparaginyl-[protein] + UDP-N-acetyl-alpha-D-glucosamine = N(4)-{beta-D-GlcNAc-(1->2)-[beta-D-GlcNAc-(1->4)]-alpha-D-Man-(1->3)-[beta-D-GlcNAc-(1->2)-[beta-D-GlcNAc-(1->6)]-alpha-D-Man-(1->6)]-beta-D-Man-(1->4)-beta-D-GlcNAc-(1->4)-beta-D-GlcNAc}-L-asparaginyl-[protein] + UDP + H(+) [RHEA:16921]
Member: dolichyl-phosphate-mannose--protein mannosyltransferase (EC 2.4.1.109). Genes: Pomt1 (DICEXI_R00384, A0A7K9K7G3)
  a di-trans,poly-cis-dolichyl beta-D-mannosyl phosphate + L-seryl-[protein] = 3-O-(alpha-D-mannosyl)-L-seryl-[protein] + a di-trans,poly-cis-dolichyl phosphate + H(+) [RHEA:17377]
  a di-trans,poly-cis-dolichyl beta-D-mannosyl phosphate + L-threonyl-[protein] = 3-O-(alpha-D-mannosyl)-L-threonyl-[protein] + a di-trans,poly-cis-dolichyl phosphate + H(+) [RHEA:53396]
Member: N-acetyllactosamine synthase (EC 2.4.1.90). Genes: B4galt1 (DICEXI_R12807, A0A7K9JTY4), B4galt4 (DICEXI_R09606, A0A7K9KA72)
  N-acetyl-D-glucosamine + UDP-alpha-D-galactose = beta-D-galactosyl-(1->4)-N-acetyl-D-glucosamine + UDP + H(+) [RHEA:17745]
Member: dolichyl-phosphate beta-D-mannosyltransferase (EC 2.4.1.83). Genes: Dpm1 (DICEXI_R13406, A0A7K9KJ68)
  a di-trans,poly-cis-dolichyl phosphate + GDP-alpha-D-mannose = a di-trans,poly-cis-dolichyl beta-D-mannosyl phosphate + GDP [RHEA:21184]
Member: dolichyl-diphosphooligosaccharide--protein glycotransferase (EC 2.4.99.18). Genes: Stt3a (DICEXI_R05365, A0A7K9K599), Stt3b (DICEXI_R13899, A0A7K9K8A5)
  a di-trans,poly-cis-dolichyl diphosphooligosaccharide + L-asparaginyl-[protein] = N(4)-(oligosaccharide-(1->4)-N-acetyl-beta-D-glucosaminyl-(1->4)-N-acetyl-beta-D-glucosaminyl)-L-asparaginyl-[protein] + a di-trans,poly-cis-dolichyl diphosphate + H(+) [RHEA:22980]
Member: galactosylgalactosylxylosylprotein 3-beta-glucuronosyltransferase (EC 2.4.1.135). Genes: B3gat1_0 (DICEXI_R08400, A0A7K9K2E1), B3gat2 (DICEXI_R12630, A0A7K9K7A1), B3gat1_1 (DICEXI_R03527, A0A7K9K951)
  3-O-(beta-D-galactosyl-(1->3)-beta-D-galactosyl-(1->4)-beta-D-xylosyl)-L-seryl-[protein] + UDP-alpha-D-glucuronate = 3-O-(beta-D-GlcA-(1->3)-beta-D-Gal-(1->3)-beta-D-Gal-(1->4)-beta-D-Xyl)-L-seryl-[protein] + UDP + H(+) [RHEA:24168]
Member: GDP-Man:Man2GlcNAc2-PP-dolichol alpha-1,6-mannosyltransferase (EC 2.4.1.257); GDP-Man:Man1GlcNAc2-PP-dolichol alpha-1,3-mannosyltransferase (EC 2.4.1.132). Genes: Alg2 (DICEXI_R13105, A0A7K9JL52)
  an alpha-D-Man-(1->3)-beta-D-Man-(1->4)-beta-D-GlcNAc-(1->4)-alpha-D-GlcNAc-diphospho-di-trans,poly-cis-dolichol + GDP-alpha-D-mannose = an alpha-D-Man-(1->3)-[alpha-D-Man-(1->6)]-beta-D-Man-(1->4)-beta-D-GlcNAc-(1->4)-alpha-D-GlcNAc-diphospho-di-trans,poly-cis-dolichol + GDP + H(+) [RHEA:29519]
  a beta-D-Man-(1->4)-beta-D-GlcNAc-(1->4)-alpha-D-GlcNAc-diphospho-di-trans,poly-cis-dolichol + GDP-alpha-D-mannose = an alpha-D-Man-(1->3)-beta-D-Man-(1->4)-beta-D-GlcNAc-(1->4)-alpha-D-GlcNAc-diphospho-di-trans,poly-cis-dolichol + GDP + H(+) [RHEA:29515]
  a beta-D-Man-(1->4)-beta-D-GlcNAc-(1->4)-alpha-D-GlcNAc-diphospho-di-trans,poly-cis-dolichol + GDP-alpha-D-mannose = an alpha-D-Man-(1->6)-beta-D-Man-(1->4)-beta-D-GlcNAc-(1->4)-alpha-D-GlcNAc-diphospho-di-trans,poly-cis-dolichol + GDP + H(+) [RHEA:79023]
  an alpha-D-Man-(1->6)-beta-D-Man-(1->4)-beta-D-GlcNAc-(1->4)-alpha-D-GlcNAc-diphospho-di-trans,poly-cis-dolichol + GDP-alpha-D-mannose = an alpha-D-Man-(1->3)-[alpha-D-Man-(1->6)]-beta-D-Man-(1->4)-beta-D-GlcNAc-(1->4)-alpha-D-GlcNAc-diphospho-di-trans,poly-cis-dolichol + GDP + H(+) [RHEA:79027]
Member: GDP-Man:Man3GlcNAc2-PP-dolichol alpha-1,2-mannosyltransferase (EC 2.4.1.131). Genes: Alg11 (DICEXI_R01524, A0A7K9JRP1)
  an alpha-D-Man-(1->3)-[alpha-D-Man-(1->6)]-beta-D-Man-(1->4)-beta-D-GlcNAc-(1->4)-alpha-D-GlcNAc-diphospho-di-trans,poly-cis-dolichol + 2 GDP-alpha-D-mannose = an alpha-D-Man-(1->2)-alpha-D-Man-(1->2)-alpha-D-Man-(1->3)-[alpha-D-Man-(1->6)]-beta-D-Man-(1->4)-beta-D-GlcNAc-(1->4)-alpha-D-GlcNAc-diphospho-di-trans,poly-cis-dolichol + 2 GDP + 2 H(+) [RHEA:29523]
Member: dolichyl-P-Man:Man5GlcNAc2-PP-dolichol alpha-1,3-mannosyltransferase (EC 2.4.1.258). Genes: Alg3 (DICEXI_R10253, A0A7K9JK59)
  an alpha-D-Man-(1->2)-alpha-D-Man-(1->2)-alpha-D-Man-(1->3)-[alpha-D-Man-(1->6)]-beta-D-Man-(1->4)-beta-D-GlcNAc-(1->4)-alpha-D-GlcNAc-diphospho-di-trans,poly-cis-dolichol + a di-trans,poly-cis-dolichyl beta-D-mannosyl phosphate = an alpha-D-Man-(1->2)-alpha-D-Man-(1->2)-alpha-D-Man-(1->3)-[alpha-D-Man-(1->3)-alpha-D-Man-(1->6)]-beta-D-Man-(1->4)-beta-D-GlcNAc-(1->4)-alpha-D-GlcNAc-diphospho-di-trans,poly-cis-dolichol + a di-trans,poly-cis-dolichyl phosphate + H(+) [RHEA:29527]
Member: dolichyl-P-Man:Man7GlcNAc2-PP-dolichol alpha-1,6-mannosyltransferase (EC 2.4.1.260). Genes: Alg12 (DICEXI_R00105, A0A7K9KK38)
  an alpha-D-Man-(1->2)-alpha-D-Man-(1->2)-alpha-D-Man-(1->3)-[alpha-D-Man-(1->2)-alpha-D-Man-(1->3)-alpha-D-Man-(1->6)]-beta-D-Man-(1->4)-beta-D-GlcNAc-(1->4)-alpha-D-GlcNAc-diphospho-di-trans,poly-cis-dolichol + a di-trans,poly-cis-dolichyl beta-D-mannosyl phosphate = an alpha-D-Man-(1->2)-alpha-D-Man-(1->2)-alpha-D-Man-(1->3)-[alpha-D-Man-(1->2)-alpha-D-Man-(1->3)-[alpha-D-Man-(1->6)]-alpha-D-Man-(1->6)]-beta-D-Man-(1->4)-beta-D-GlcNAc-(1->4)-alpha-D-GlcNAc-diphospho-di-trans,poly-cis-dolichol + a di-trans,poly-cis-dolichyl phosphate + H(+) [RHEA:29535]
Member: dolichyl-P-Glc:Man9GlcNAc2-PP-dolichol alpha-1,3-glucosyltransferase (EC 2.4.1.267). Genes: Alg6 (DICEXI_R11140, A0A7K9JKF3)
  an alpha-D-Man-(1->2)-alpha-D-Man-(1->2)-alpha-D-Man-(1->3)-[alpha-D-Man-(1->2)-alpha-D-Man-(1->3)-[alpha-D-Man-(1->2)-alpha-D-Man-(1->6)]-alpha-D-Man-(1->6)]-beta-D-Man-(1->4)-beta-D-GlcNAc-(1->4)-alpha-D-GlcNAc-diphospho-di-trans,poly-cis-dolichol + a di-trans,poly-cis-dolichyl beta-D-glucosyl phosphate = an alpha-D-Glc-(1->3)-alpha-D-Man-(1->2)-alpha-D-Man-(1->2)-alpha-D-Man-(1->3)-[alpha-D-Man-(1->2)-alpha-D-Man-(1->3)-[alpha-D-Man-(1->2)-alpha-D-Man-(1->6)]-alpha-D-Man-(1->6)]-beta-D-Man-(1->4)-beta-D-GlcNAc-(1->4)-alpha-D-GlcNAc-diphospho-di-trans,poly-cis-dolichol + a di-trans,poly-cis-dolichyl phosphate + H(+) [RHEA:30635]
Member: glucosylceramide beta-1,4-galactosyltransferase (EC 2.4.1.274). Genes: B4galt5 (DICEXI_R02941, A0A7K9JXB9), B4galt6 (DICEXI_R05027, A0A7K9KI18)
  a beta-D-glucosyl-(1<->1')-N-acylsphing-4-enine + UDP-alpha-D-galactose = a beta-D-Gal-(1->4)-beta-D-Glc-(1<->1)-Cer(d18:1(4E)) + UDP + H(+) [RHEA:31495]
Member: protein O-mannose beta-1,4-N-acetylglucosaminyltransferase (EC 2.4.1.312). Genes: Pomgnt2 (DICEXI_R04118, A0A7K9JWS5)
  3-O-(alpha-D-mannosyl)-L-threonyl-[protein] + UDP-N-acetyl-alpha-D-glucosamine = 3-O-(N-acetyl-beta-D-glucosaminyl-(1->4)-alpha-D-mannosyl)-L-threonyl-[protein] + UDP + H(+) [RHEA:37663]
Member. Genes: B4gat1 (DICEXI_R02925, A0A7K9JJ31)
  3-O-[beta-D-Xyl-(1->4)-Rib-ol-P-Rib-ol-P-3-beta-D-GalNAc-(1->3)-beta-D-GlcNAc-(1->4)-(O-6-P-alpha-D-Man)]-Thr-[protein] + UDP-alpha-D-glucuronate = 3-O-[beta-D-GlcA-(1->3)-beta-D-Xyl-(1->4)-Rib-ol-P-Rib-ol-P-3-beta-D-GalNAc-(1->3)-beta-D-GlcNAc-(1->4)-(O-6-P-alpha-D-Man)]-Thr-[protein] + UDP + H(+) [RHEA:46860]
Member: polypeptide N-acetylgalactosaminyltransferase (EC 2.4.1.41). Genes: Galntl6 (DICEXI_R08064, A0A7K9JMM1), Galnt11 (DICEXI_R06096, A0A7K9JPF7), Galnt3 (DICEXI_R06302, A0A7K9JXH8), Galnt16 (DICEXI_R01835, A0A7K9KB72), Galnt2 (DICEXI_R01684, A0A7K9KF11), Galnt6 (DICEXI_R00771, A0A7K9KGG2)
  L-threonyl-[protein] + UDP-N-acetyl-alpha-D-galactosamine = a 3-O-[N-acetyl-alpha-D-galactosaminyl]-L-threonyl-[protein] + UDP + H(+) [RHEA:52424]
  L-seryl-[protein] + UDP-N-acetyl-alpha-D-galactosamine = a 3-O-[N-acetyl-alpha-D-galactosaminyl]-L-seryl-[protein] + UDP + H(+) [RHEA:23956]
Member. Genes: Pomgnt1 (DICEXI_R09184, A0A7K9JY00)
  3-O-(alpha-D-mannosyl)-L-threonyl-[protein] + UDP-N-acetyl-alpha-D-glucosamine = 3-O-(N-acetyl-beta-D-glucosaminyl-(1->2)-alpha-D-mannosyl)-L-threonyl-[protein] + UDP + H(+) [RHEA:54128]
Member. Genes: Fut7 (DICEXI_R02506, A0A7K9K1T5)
  an N-acetyl-alpha-neuraminyl-(2->3)-beta-D-galactosyl-(1->4)-N-acetyl-beta-D-glucosaminyl derivative + GDP-beta-L-fucose = an alpha-Neu5Ac-(2->3)-beta-D-Gal-(1->4)-[alpha-L-Fuc-(1->3)]-beta-D-GlcNAc derivative + GDP + H(+) [RHEA:56076]
Member: 4-galactosyl-N-acetylglucosaminide 3-alpha-L-fucosyltransferase (EC 2.4.1.152). Genes: Fut9 (DICEXI_R14847, A0A7K9JQL8)
  an N-acetyl-alpha-neuraminyl-(2->3)-beta-D-galactosyl-(1->4)-N-acetyl-beta-D-glucosaminyl derivative + GDP-beta-L-fucose = an alpha-Neu5Ac-(2->3)-beta-D-Gal-(1->4)-[alpha-L-Fuc-(1->3)]-beta-D-GlcNAc derivative + GDP + H(+) [RHEA:56076]
  a beta-D-galactosyl-(1->4)-N-acetyl-beta-D-glucosaminyl derivative + GDP-beta-L-fucose = a beta-D-galactosyl-(1->4)-[alpha-L-fucosyl-(1->3)]-N-acetyl-beta-D-glucosaminyl derivative + GDP + H(+) [RHEA:14257]
  an alpha-Neu5Ac-(2->3)-beta-D-Gal-(1->4)-beta-D-GlcNAc-(1->3)-beta-D-Gal-(1->4)-beta-D-GlcNAc derivative + GDP-beta-L-fucose = an alpha-Neu5Ac-(2->3)-beta-D-Gal-(1->4)-beta-D-GlcNAc-(1->3)-beta-D-Gal-(1->4)-[alpha-L-Fuc-(1->3)]-beta-D-GlcNAc derivative + GDP + H(+) [RHEA:68044]
  a neolactoside nLc4Cer + GDP-beta-L-fucose = a neolactoside III(3)-alpha-Fuc-nLc4Cer + GDP + H(+) [RHEA:48376]
  alpha-D-galactosyl-(1->3)-beta-D-galactosyl-(1->4)-N-acetyl-beta-D-glucosaminyl-(1->3)-beta-D-galactosyl-(1->4)-beta-D-glucosyl-(1<->1')-ceramide + GDP-beta-L-fucose = a neolactoside IV(3)-alpha-Gal,III(3)-alpha-Fuc-nLc4Cer + GDP + H(+) [RHEA:48380]
  alpha-N-glycoloylneuraminosyl-(2->3)-beta-D-galactosyl-(1->4)-N-acetyl-beta-D-glucosaminyl-(1->3)-beta-D-galactosyl-(1->4)-N-acetyl-beta-D-glucosaminyl-(1->3)-beta-D-galactosyl-(1->4)-beta-D-glucosyl-(1<->1')-ceramide + GDP-beta-L-fucose = alpha-N-glycoloylneuraminosyl-(2->3)-beta-D-galactosyl-(1->4)-N-acetyl-beta-D-glucosaminyl-(1->3)-beta-D-galactosyl-(1->4)-[alpha-L-fucosyl-(1->3)]-N-acetyl-beta-D-glucosaminyl-(1->3)-beta-D-galactosyl-(1->4)-beta-D-glucosyl-(1<->1')-ceramide + GDP + H(+) [RHEA:48388]
  an alpha-L-Fuc-(1->2)-beta-D-Gal-(1->4)-beta-D-GlcNAc derivative + GDP-beta-L-fucose = an alpha-L-Fuc-(1->2)-beta-D-Gal-(1->4)-[alpha-L-Fuc-(1->3)]-beta-D-GlcNAc derivative + GDP + H(+) [RHEA:77191]
  beta-D-Gal-(1->4)-beta-D-GlcNAc-(1->3)-beta-D-Gal-(1->4)-D-Glc + GDP-beta-L-fucose = beta-D-Gal-(1->4)-[alpha-L-Fuc-(1->3)]-beta-D-GlcNAc-(1->3)-beta-D-Gal-(1->4)-D-Glc + GDP + H(+) [RHEA:77187]
Member: 4-galactosyl-N-acetylglucosaminide 3-alpha-L-fucosyltransferase (EC 2.4.1.152). Genes: Fut4 (DICEXI_R12292, A0A7K9K3V5)
  an N-acetyl-alpha-neuraminyl-(2->3)-beta-D-galactosyl-(1->4)-N-acetyl-beta-D-glucosaminyl derivative + GDP-beta-L-fucose = an alpha-Neu5Ac-(2->3)-beta-D-Gal-(1->4)-[alpha-L-Fuc-(1->3)]-beta-D-GlcNAc derivative + GDP + H(+) [RHEA:56076]
  a beta-D-galactosyl-(1->4)-N-acetyl-beta-D-glucosaminyl derivative + GDP-beta-L-fucose = a beta-D-galactosyl-(1->4)-[alpha-L-fucosyl-(1->3)]-N-acetyl-beta-D-glucosaminyl derivative + GDP + H(+) [RHEA:14257]
  an alpha-Neu5Ac-(2->3)-beta-D-Gal-(1->4)-beta-D-GlcNAc-(1->3)-beta-D-Gal-(1->4)-beta-D-GlcNAc derivative + GDP-beta-L-fucose = an alpha-Neu5Ac-(2->3)-beta-D-Gal-(1->4)-beta-D-GlcNAc-(1->3)-beta-D-Gal-(1->4)-[alpha-L-Fuc-(1->3)]-beta-D-GlcNAc derivative + GDP + H(+) [RHEA:68044]
  an alpha-Neu5Ac-(2->3)-beta-D-Gal-(1->4)-beta-D-GlcNAc6S derivative + GDP-beta-L-fucose = an alpha-Neu5Ac-(2->3)-beta-D-Gal-(1->4)-[alpha-L-Fuc-(1->3)]-beta-D-GlcNAc6S derivative + GDP + H(+) [RHEA:62004]
Member. Genes: Uggt1 (DICEXI_R05744, A0A7K9JNS7)
  N(4)-(alpha-D-Man-(1->2)-alpha-D-Man-(1->2)-alpha-D-Man-(1->3)-[alpha-D-Man-(1->2)-alpha-D-Man-(1->3)-[alpha-D-Man-(1->2)-alpha-D-Man-(1->6)]-alpha-D-Man-(1->6)]-beta-D-Man-(1->4)-beta-D-GlcNAc-(1->4)-beta-D-GlcNAc)-L-asparaginyl-[protein] (N-glucan mannose isomer 9A1,2,3B1,2,3) + UDP-alpha-D-glucose = N(4)-(alpha-D-Glc-(1->3)-alpha-D-Man-(1->2)-alpha-D-Man-(1->2)-alpha-D-Man-(1->3)-[alpha-D-Man-(1->2)-alpha-D-Man-(1->3)-[alpha-D-Man-(1->2)-alpha-D-Man-(1->6)]-alpha-D-Man-(1->6)]-beta-D-Man-(1->4)-beta-D-GlcNAc-(1->4)-beta-D-GlcNAc)-L-asparaginyl-[protein] + UDP + H(+) [RHEA:61304]
Member: peptide-O-fucosyltransferase (EC 2.4.1.221). Genes: Fut11 (DICEXI_R01620, A0A7K9K5Z4), Pofut1 (DICEXI_R08847, A0A7K9KAP4)
  L-seryl-[protein] + GDP-beta-L-fucose = 3-O-(alpha-L-fucosyl)-L-seryl-[protein] + GDP + H(+) [RHEA:63644]
  L-threonyl-[protein] + GDP-beta-L-fucose = 3-O-(alpha-L-fucosyl)-L-threonyl-[protein] + GDP + H(+) [RHEA:70491]
Member: peptide-O-fucosyltransferase (EC 2.4.1.221). Genes: Fut10 (DICEXI_R10946, A0A7K9KEY8)
  L-threonyl-[protein] + GDP-beta-L-fucose = 3-O-(alpha-L-fucosyl)-L-threonyl-[protein] + GDP + H(+) [RHEA:70491]
  L-seryl-[protein] + GDP-beta-L-fucose = 3-O-(alpha-L-fucosyl)-L-seryl-[protein] + GDP + H(+) [RHEA:63644]
Member: polyprenal reductase (EC 1.3.1.94); 3-oxo-5alpha-steroid 4-dehydrogenase (NADP(+)) (EC 1.3.1.22). Genes: Srd5a3 (DICEXI_R10712, A0A7K9JNK1)
  a di-trans,poly-cis-dolichal + NADP(+) = a di-trans,poly-cis-polyprenal + NADPH + H(+) [RHEA:80727]
  a 3-oxo-5alpha-steroid + NADP(+) = a 3-oxo-Delta(4)-steroid + NADPH + H(+) [RHEA:54384]
  androst-4-ene-3,17-dione + NADPH + H(+) = 5alpha-androstan-3,17-dione + NADP(+) [RHEA:50816]
  17beta-hydroxy-5alpha-androstan-3-one + NADP(+) = testosterone + NADPH + H(+) [RHEA:50820]
Other members. Genes: Magt1 (DICEXI_R08412, A0A7K9JI60), Ext1 (DICEXI_R08025, A0A7K9JJJ4), Dpm3 (DICEXI_R15018, A0A7K9JJR1), Pomt2 (DICEXI_R14159, A0A7K9JKG7), Ostc (DICEXI_R09270, A0A7K9JLJ7), Galnt15 (DICEXI_R09822, A0A7K9JLU2), Galnt1 (DICEXI_R09962, A0A7K9JM02), Ogt (DICEXI_R03311, A0A7K9JMG6), Galnt13 (DICEXI_R09613, A0A7K9JRG1), Galnt17 (DICEXI_R01310, A0A7K9JTK0), Rpn1 (DICEXI_R03529, A0A7K9JVL4), Alg9 (DICEXI_R11133, A0A7K9JY63), Tmtc3 (DICEXI_R05646, A0A7K9JYG5), Rpn2 (DICEXI_R10106, A0A7K9JYM5), Tusc3 (DICEXI_R10018, A0A7K9JYP7), Alg8 (DICEXI_R12609, A0A7K9K224), Ddost (DICEXI_R04923, A0A7K9K6Q1), B4galt3_0 (DICEXI_R03526, A0A7K9K9V4), Tmtc4 (DICEXI_R10053, A0A7K9KC64), Galnt9 (DICEXI_R01329, A0A7K9KCM4), Dad1 (DICEXI_R11597, A0A7K9KDP6), Tmtc2 (DICEXI_R09430, A0A7K9KIG5), Dpm2 (DICEXI_R11209, A0A7K9KJB1), B4galt2 (DICEXI_R10425, A0A7K9KMQ2)
